MapMan bin: Protein biosynthesis > organelle machinery > mitochondrial ribosome > large ribosomal subunit proteome > component mtRPL18
Species: Populus trichocarpa
Database: MapMan bin assignment (PLAZA 5.0)
Identifier: 17.7.1.1.17
Parent bin: Protein biosynthesis > organelle machinery > mitochondrial ribosome > large ribosomal subunit proteome

Genes assigned to this bin (1):
- LOC7490177 (uncharacterized LOC7490177)
